L-isoleucine biosynthesis in Pseudescherichia vulneris NBRC 102420

Class: Amino-acid biosynthesis. Proteins placed by automatic annotation (unreviewed entries).

Sub-pathway: 2-oxobutanoate from L-threonine
Step 1 of 1: threonine ammonia-lyase (EC 4.3.1.19). Genes: ilvA (EV102420_29_00220, A0A090V5N1)
  L-threonine = 2-oxobutanoate + NH4(+) [RHEA:22108]

Sub-pathway: L-isoleucine from 2-oxobutanoate
Step 1 of 4: acetolactate synthase (EC 2.2.1.6). Genes: ilvI (EV102420_08_02760, A0A090V110), ilvH (EV102420_08_02770, A0A090V3G9), ilvB (EV102420_20_00150, A0A090V3R4), ilvG (EV102420_29_00260, A0A090V5C5), ilvN (EV102420_20_00140, A0A090V8D8)
  2 pyruvate + H(+) = (2S)-2-acetolactate + CO2 [RHEA:25249]
Step 2 of 4: ketol-acid reductoisomerase (NADP(+)) (EC 1.1.1.86); ketol-acid reductoisomerase [NAD(P)(+)] (EC 1.1.1.383). Genes: ilvC (EV102420_29_00190, A0A090V7K4)
  (2R)-2,3-dihydroxy-3-methylbutanoate + NADP(+) = (2S)-2-acetolactate + NADPH + H(+) [RHEA:22068]
  (2R,3R)-2,3-dihydroxy-3-methylpentanoate + NADP(+) = (S)-2-ethyl-2-hydroxy-3-oxobutanoate + NADPH + H(+) [RHEA:13493]
Step 3 of 4: dihydroxy-acid dehydratase (EC 4.2.1.9). Genes: ilvD (EV102420_29_00230, A0A090VXZ7)
  (2R)-2,3-dihydroxy-3-methylbutanoate = 3-methyl-2-oxobutanoate + H2O [RHEA:24809]
  (2R,3R)-2,3-dihydroxy-3-methylpentanoate = (S)-3-methyl-2-oxopentanoate + H2O [RHEA:27694]
Step 4 of 4: branched-chain-amino-acid transaminase (EC 2.6.1.42). Genes: ilvE (EV102420_29_00240, A0A090V7K9)
  L-leucine + 2-oxoglutarate = 4-methyl-2-oxopentanoate + L-glutamate [RHEA:18321]
  L-valine + 2-oxoglutarate = 3-methyl-2-oxobutanoate + L-glutamate [RHEA:24813]
  L-isoleucine + 2-oxoglutarate = (S)-3-methyl-2-oxopentanoate + L-glutamate [RHEA:24801]
